Organism: Solanum tuberosum
Source: MapMan bin assignment (Mercator4 v7, UniTato)

Genes assigned to this bin (2):
- Soltu.DM.06G017400
- Soltu.DM.11G011270

MapMan bin: Coenzyme metabolism > chlorophyll metabolism > chlorophyll cycle > chlorophyllide a oxygenase *(CAO)
Identifier: 7.15.2.1
Parent bin: Coenzyme metabolism > chlorophyll metabolism > chlorophyll cycle
